(R)-pantothenate biosynthesis in Streptomyces calvus

Class: Cofactor biosynthesis. Proteins placed by automatic annotation (unreviewed entries).

Sub-pathway: (R)-pantoate from 3-methyl-2-oxobutanoate
Step 1 of 2: 3-methyl-2-oxobutanoate hydroxymethyltransferase (EC 2.1.2.11). Genes: panB (CD934_24290, A0A514JVM7)
  (6R)-5,10-methylene-5,6,7,8-tetrahydrofolate + 3-methyl-2-oxobutanoate + H2O = 2-dehydropantoate + (6S)-5,6,7,8-tetrahydrofolate [RHEA:11824]
Step 2 of 2: 2-dehydropantoate 2-reductase (EC 1.1.1.169). Genes: CD934_23425 (A0A514JVE0)
  (R)-pantoate + NADP(+) = 2-dehydropantoate + NADPH + H(+) [RHEA:16233]

Sub-pathway: beta-alanine from L-aspartate
Step 1 of 1: aspartate 1-decarboxylase (EC 4.1.1.11). Genes: panD (CD934_31215, A0A514JZ34)
  L-aspartate + H(+) = beta-alanine + CO2 [RHEA:19497]

Sub-pathway: (R)-pantothenate from (R)-pantoate and beta-alanine
Step 1 of 1: pantoate--beta-alanine ligase (AMP-forming) (EC 6.3.2.1). Genes: panC (CD934_16985, A0A514JS71)
  (R)-pantoate + beta-alanine + ATP = (R)-pantothenate + AMP + diphosphate + H(+) [RHEA:10912]
